Organism: Bordetella avium 197N. Proteins placed by automatic annotation (unreviewed entries).

Member: methylenetetrahydrofolate reductase (NADH) (EC 1.5.1.54); methylenetetrahydrofolate reductase [NAD(P)H] (EC 1.5.1.20). Genes: metF (BAV0163, Q2L158)
  (6S)-5-methyl-5,6,7,8-tetrahydrofolate + NAD(+) = (6R)-5,10-methylene-5,6,7,8-tetrahydrofolate + NADH + H(+) [RHEA:19821]

Pathway: tetrahydrofolate interconversion (one-carbon metabolism) in Bordetella avium 197N.
